MapMan bin: Lipid metabolism > glycerolipid metabolism > phosphatidylethanolamine biosynthesis > mitochondrial phosphatidylserine decarboxylation pathway > phosphatidylserine decarboxylase
Species: Spirodela polyrhiza
Database: MapMan bin assignment (MapMan store resource 545)
Identifier: 5.2.4.3.3
Parent bin: Lipid metabolism > glycerolipid metabolism > phosphatidylethanolamine biosynthesis > mitochondrial phosphatidylserine decarboxylation pathway

Genes assigned to this bin (1):
- spipo11g0033700
